Biosynthesis of unsaturated fatty acids - Tetrahymena thermophila
KEGG pathway tet01040
Organism: Tetrahymena thermophila (Eukaryotes > Protists > Alveolates > Ciliates)
Projected from a reference pathway through KEGG orthologs, so not all of it need apply to this organism.
Class: Metabolism > Lipid metabolism

beta-Oxidation, peroxisome, VLCFA (module M00861, partly present):
(1) (6Z,9Z,12Z,15Z,18Z,21Z)-Tetracosahexaenoyl-CoA => (2E,6Z,9Z,12Z,15Z,18Z,21Z)-Tetracosaheptaenoyl-CoA. (6Z,9Z,12Z,15Z,18Z,21Z)-Tetracosahexaenoyl-CoA + Oxygen <=> (2E,6Z,9Z,12Z,15Z,18Z,21Z)-Tetracosaheptaenoyl-CoA + Hydrogen peroxide (R07934, EC 1.3.3.6). Catalysed by acyl-CoA oxidase: TTHERM_00070980, TTHERM_00079730, TTHERM_00188450, TTHERM_00194570, TTHERM_00242260, TTHERM_00313080, TTHERM_00348060, TTHERM_00370760, TTHERM_00463290, TTHERM_00586710, TTHERM_00773160.
(2) (2E,6Z,9Z,12Z,15Z,18Z,21Z)-Tetracosaheptaenoyl-CoA => (3R,6Z,9Z,12Z,15Z,18Z,21Z)-3-Hydroxytetracosahexaenoyl-CoA. Reaction R07935. No gene is listed for this step.
(3) (3R,6Z,9Z,12Z,15Z,18Z,21Z)-3-Hydroxytetracosahexaenoyl-CoA => (6Z,9Z,12Z,15Z,18Z,21Z)-3-Oxotetracosahexaenoyl-CoA. Reaction R07936. No gene is listed for this step.
(4) (6Z,9Z,12Z,15Z,18Z,21Z)-3-Oxotetracosahexaenoyl-CoA => (4Z,7Z,10Z,13Z,16Z,19Z)-Docosahexaenoyl-CoA. (4Z,7Z,10Z,13Z,16Z,19Z)-Docosahexaenoyl-CoA + Acetyl-CoA <=> CoA + (6Z,9Z,12Z,15Z,18Z,21Z)-3-Oxotetracosahexaenoyl-CoA (R07937, EC 2.3.1.16, 2.3.1.176). Catalysed by acetyl-CoA acyltransferase 1: TTHERM_00899460; sterol carrier protein 2: TTHERM_00195860.
(5) New starting compound: (6Z,9Z,12Z,15Z,18Z)-Tetracosapentaenoyl-CoA => (2E,6Z,9Z,12Z,15Z,18Z)-Tetracosahexaenoyl-CoA. (6Z,9Z,12Z,15Z,18Z)-Tetracosapentaenoyl-CoA + Oxygen <=> (2E,6Z,9Z,12Z,15Z,18Z)-Tetracosahexaenoyl-CoA + Hydrogen peroxide (R07950, EC 1.3.3.6). Catalysed by acyl-CoA oxidase: TTHERM_00070980, TTHERM_00079730, TTHERM_00188450, TTHERM_00194570, TTHERM_00242260, TTHERM_00313080, TTHERM_00348060, TTHERM_00370760, TTHERM_00463290, TTHERM_00586710, TTHERM_00773160.
(6) (2E,6Z,9Z,12Z,15Z,18Z)-Tetracosahexaenoyl-CoA => (3R,6Z,9Z,12Z,15Z,18Z)-3-Hydroxytetracosapentaenoyl-CoA. Reaction R07951. No gene is listed for this step.
(7) (3R,6Z,9Z,12Z,15Z,18Z)-3-Hydroxytetracosapentaenoyl-CoA => (6Z,9Z,12Z,15Z,18Z)-3-Oxotetracosapentaenoyl-CoA. Reaction R07952. No gene is listed for this step.
(8) (6Z,9Z,12Z,15Z,18Z)-3-Oxotetracosapentaenoyl-CoA => (4Z,7Z,10Z,13Z,16Z)-Docosapentaenoyl-CoA. (4Z,7Z,10Z,13Z,16Z)-Docosapentaenoyl-CoA + Acetyl-CoA <=> CoA + (6Z,9Z,12Z,15Z,18Z)-3-Oxotetracosapentaenoyl-CoA (R07953, EC 2.3.1.16, 2.3.1.176). Catalysed by acetyl-CoA acyltransferase 1: TTHERM_00899460; sterol carrier protein 2: TTHERM_00195860.

Further reactions:
* 3-Oxostearoyl-CoA + NADPH + H+ => NADP+ + 3-Hydroxyoctadecanoyl-CoA. 3-Oxostearoyl-CoA + NADPH + H+ <=> 3-Hydroxyoctadecanoyl-CoA + NADP+ (R07759, EC 1.1.1.330). Catalysed by 17beta-estradiol 17-dehydrogenase / very-long-chain 3-oxoacyl-CoA reductase: TTHERM_000024129, TTHERM_00137730, TTHERM_00144850, TTHERM_00462940, TTHERM_00537330.
* 3-Hydroxyoctadecanoyl-CoA => (2E)-Octadecenoyl-CoA. 3-Hydroxyoctadecanoyl-CoA <=> (2E)-Octadecenoyl-CoA + H2O (R07760, EC 4.2.1.134). Catalysed by very-long-chain (3R)-3-hydroxyacyl-CoA dehydratase: TTHERM_00538900.
* NADPH + H+ + (2E)-Octadecenoyl-CoA => Stearoyl-CoA. (2E)-Octadecenoyl-CoA + NADPH + H+ <=> Stearoyl-CoA + NADP+ (R07761, EC 1.3.1.93). Catalysed by very-long-chain enoyl-CoA reductase: TTHERM_00401940.
* Stearoyl-CoA => Oleoyl-CoA. Stearoyl-CoA + 2 Ferrocytochrome b5 + Oxygen + 2 H+ <=> Oleoyl-CoA + 2 Ferricytochrome b5 + 2 H2O (R02222, EC 1.14.19.1). Catalysed by stearoyl-CoA desaturase (Delta-9 desaturase): TTHERM_00052620, TTHERM_00463280.
* Palmitoyl-CoA => Palmitoleoyl-CoA. Palmitoyl-CoA + 2 Ferrocytochrome b5 + Oxygen + 2 H+ <=> Palmitoleoyl-CoA + 2 Ferricytochrome b5 + 2 H2O (R12173, EC 1.14.19.1). Catalysed by stearoyl-CoA desaturase (Delta-9 desaturase): TTHERM_00052620, TTHERM_00463280.
